Organism: Coffea canephora
Source: MapMan bin assignment (PLAZA 5.0)

Cystathionine gamma-synthase (1):
Cc07_g03590

Cystathionine beta-lyase (1):
Cc06_g18900

MapMan bin: Amino acid metabolism > biosynthesis > aspartate family > aspartate-derived amino acids > methionine > transsulfuration pathway
Identifier: 4.1.2.2.6.1
Parent bin: Amino acid metabolism > biosynthesis > aspartate family > aspartate-derived amino acids > methionine
Child terms with annotated genes: Amino acid metabolism > biosynthesis > aspartate family > aspartate-derived amino acids > methionine > transsulfuration pathway > cystathionine gamma-synthase (1); Amino acid metabolism > biosynthesis > aspartate family > aspartate-derived amino acids > methionine > transsulfuration pathway > cystathionine beta-lyase (1)
